Organism: Chryseobacterium piperi. Proteins placed by automatic annotation (unreviewed entries).

Member: UDP-3-O-(3-hydroxymyristoyl)glucosamine N-acyltransferase (EC 2.3.1.191). Genes: lpxD (IQ37_06285, A0A086BKD8)
  a UDP-3-O-[(3R)-3-hydroxyacyl]-alpha-D-glucosamine + a (3R)-hydroxyacyl-[ACP] = a UDP-2-N,3-O-bis[(3R)-3-hydroxyacyl]-alpha-D-glucosamine + holo-[ACP] + H(+) [RHEA:53836]

Pathway: LPS lipid A biosynthesis (bacterial outer membrane biogenesis) in Chryseobacterium piperi.
